A KEGG organism pathway
Organism: Clostridium ljungdahlii (Prokaryotes > Bacteria > Clostridia > Clostridium)
Projected from a reference pathway through KEGG orthologs, so not all of it need apply to this organism.

[Reaction sequence 1]
Step 1: CO2 => CO. CO + H2O + 2 Oxidized ferredoxin <=> CO2 + 2 Reduced ferredoxin + 2 H+ (R07157, EC 1.2.7.4). Catalysed by anaerobic carbon-monoxide dehydrogenase iron sulfur subunit: CLJU_c09100, CLJU_c22510, CLJU_c23720; anaerobic carbon-monoxide dehydrogenase catalytic subunit: cooS1 (CLJU_c09110), cooS2 (CLJU_c17910), codH (CLJU_c37670).
Step 2: From the substrate of step 1: CO2 => Formate. Formate + NADP+ <=> CO2 + NADPH + H+ (R00134, EC 1.17.1.10). Catalysed by formate dehydrogenase (NADP+) beta subunit: CLJU_c08690. Alternatively: CO2 + Hydrogen <=> Formate (R12754, EC 1.17.98.5). Catalysed by formate dehydrogenase (hydrogenase) / hydrogen-dependent carbon dioxide reductase: CLJU_c06990, CLJU_c08930; iron hydrogenase HydA2: CLJU_c07070, CLJU_c17280; FeS-containing electron transfer protein: CLJU_c07060, hycB (CLJU_c07080), CLJU_c17270, CLJU_c20030.
Step 3: Formate + Tetrahydrofolate => 10-Formyltetrahydrofolate. Tetrahydrofolate + Formate + ATP <=> ADP + Orthophosphate + 10-Formyltetrahydrofolate (R00943, EC 6.3.4.3). Catalysed by formate--tetrahydrofolate ligase: fhs (CLJU_c37650).
Step 4: 10-Formyltetrahydrofolate => 5,10-Methenyltetrahydrofolate. 5,10-Methenyltetrahydrofolate + H2O <=> 10-Formyltetrahydrofolate + H+ (R01655, EC 3.5.4.9). Catalysed by methylenetetrahydrofolate dehydrogenase (NADP+) / methenyltetrahydrofolate cyclohydrolase: folD (CLJU_c37630); methenyltetrahydrofolate cyclohydrolase: CLJU_c21440, fchA (CLJU_c37640).
Step 5: 5,10-Methenyltetrahydrofolate => 5,10-Methylenetetrahydrofolate. 5,10-Methylenetetrahydrofolate + NADP+ <=> 5,10-Methenyltetrahydrofolate + NADPH (R01220, EC 1.5.1.5). Catalysed by methylenetetrahydrofolate dehydrogenase (NADP+) / methenyltetrahydrofolate cyclohydrolase: folD.
Step 6: 5,10-Methylenetetrahydrofolate => 5-Methyltetrahydrofolate. 5-Methyltetrahydrofolate + NAD+ <=> 5,10-Methylenetetrahydrofolate + NADH + H+ (R07168, EC 1.5.1.54). Catalysed by methylenetetrahydrofolate reductase (NADH): CLJU_c37610.
Step 7: CO + 5-Methyltetrahydrofolate => Tetrahydrofolate + Acetyl-CoA. 5-Methyltetrahydrofolate + Co(I) corrinoid protein + H+ <=> Methyl-Co(III) corrinoid protein + Tetrahydrofolate (R02289, EC 2.1.1.258). Catalysed by 5-methyltetrahydrofolate corrinoid/iron sulfur protein methyltransferase: metH2 (CLJU_c07500), metH3 (CLJU_c07550), metH4 (CLJU_c20620), metH5 (CLJU_c20690), meTr (CLJU_c37560). Then: Acetyl-CoA + Co(I) corrinoid protein + H+ <=> CO + Methyl-Co(III) corrinoid protein + CoA (R08433, EC 2.3.1.169). Catalysed by acetyl-CoA synthase: CLJU_c37550. Alternatively: Tetrahydrofolate + Acetyl-CoA <=> 5-Methyltetrahydrofolate + CoA + CO (R10243, EC 2.1.1.258, 2.3.1.169). Catalysed by acetyl-CoA decarbonylase/synthase, CODH/ACS complex subunit delta: CLJU_c37580; acetyl-CoA decarbonylase/synthase, CODH/ACS complex subunit gamma: CLJU_c37570; acetyl-CoA synthase: CLJU_c37550; 5-methyltetrahydrofolate corrinoid/iron sulfur protein methyltransferase: metH2, metH3, metH4, metH5, meTr.

[Reaction sequence 2]
Step 1: Acetyl-CoA <=> Acetyl phosphate. Acetyl-CoA + Orthophosphate <=> CoA + Acetyl phosphate (R00230, EC 2.3.1.8). Catalysed by phosphate acetyltransferase: pta (CLJU_c12770).
Step 2: Acetyl phosphate <=> Acetate. ATP + Acetate <=> ADP + Acetyl phosphate (R00315, EC 2.7.2.1). Catalysed by acetate kinase: ackA (CLJU_c12780).

[Further reactions]
* Acetyl-CoA => Malonyl-CoA. ATP + Acetyl-CoA + HCO3- <=> ADP + Orthophosphate + Malonyl-CoA (R00742, EC 6.4.1.2). Catalysed by acetyl-CoA carboxylase, biotin carboxylase subunit: accC2 (CLJU_c42120); acetyl-CoA carboxylase carboxyl transferase subunit alpha: accA (CLJU_c42100); acetyl-CoA carboxylase carboxyl transferase subunit beta: accD (CLJU_c42110); acetyl-CoA carboxylase biotin carboxyl carrier protein: CLJU_c42140.
* Succinate <=> Fumarate. Quinone + Succinate <=> Hydroquinone + Fumarate (R02164, EC 1.3.5.1). Catalysed by succinate dehydrogenase flavoprotein subunit: CLJU_c22800.
* Fumarate <=> (S)-Malate. (S)-Malate <=> Fumarate + H2O (R01082, EC 4.2.1.2). Catalysed by fumarate hydratase subunit alpha: fumA (CLJU_c40600); fumarate hydratase subunit beta: fumB (CLJU_c40590).
* Acetoacetyl-CoA => Acetyl-CoA. 2 Acetyl-CoA <=> CoA + Acetoacetyl-CoA (R00238, EC 2.3.1.9). Catalysed by acetyl-CoA C-acetyltransferase: CLJU_c23630.
* Acetyl-CoA => Pyruvate. 2 Reduced ferredoxin + Acetyl-CoA + CO2 + 2 H+ <=> 2 Oxidized ferredoxin + Pyruvate + CoA (R01196, EC 1.2.7.1). Catalysed by pyruvate-ferredoxin/flavodoxin oxidoreductase: CLJU_c09340, CLJU_c29340.
* Acetyl-CoA => Pyruvate. Pyruvate + CoA + Oxidized flavodoxin <=> Acetyl-CoA + CO2 + Reduced flavodoxin (R10866, EC 1.2.8.1). Catalysed by pyruvate-ferredoxin/flavodoxin oxidoreductase: CLJU_c09340, CLJU_c29340.
* Pyruvate => Phosphoenolpyruvate. ATP + Pyruvate + Orthophosphate <=> AMP + Phosphoenolpyruvate + Diphosphate (R00206, EC 2.7.9.1). Catalysed by pyruvate, orthophosphate dikinase: ppdK (CLJU_c08140).
* Pyruvate => Oxaloacetate. ATP + Pyruvate + HCO3- <=> ADP + Orthophosphate + Oxaloacetate (R00344, EC 6.4.1.1). Catalysed by pyruvate carboxylase: pyc (CLJU_c37390).

[Compounds on the reference map, across all species]
CO2; Pyruvate; Acetyl-CoA; 2-Oxoglutarate; Acetate; Oxaloacetate; Succinate; Glyoxylate; Formate; Phosphoenolpyruvate; Malonyl-CoA; Succinyl-CoA; Propanoyl-CoA; Tetrahydrofolate; Fumarate; 5,10-Methylenetetrahydrofolate; (S)-Malate; Citrate; 3-Oxopropanoate; Acetyl phosphate; Succinate semialdehyde; 10-Formyltetrahydrofolate; CO; HCO3-; Isocitrate; Acetoacetyl-CoA; cis-Aconitate; 5-Methyltetrahydrofolate; 5,10-Methenyltetrahydrofolate; (3S)-Citryl-CoA; (S)-Methylmalonyl-CoA; Crotonoyl-CoA; Propenoyl-CoA; 4-Hydroxybutanoic acid; (3S)-Citramalyl-CoA; 3-Hydroxypropanoate; (S)-3-Hydroxybutanoyl-CoA; (R)-Methylmalonyl-CoA; L-Malyl-CoA; 3-Hydroxypropionyl-CoA; L-erythro-3-Methylmalyl-CoA; 2-Methylfumaryl-CoA; 4-Hydroxybutyryl-CoA; 3-Methylfumaryl-CoA

The pathway described above: Carbon fixation pathways in prokaryotes - Clostridium ljungdahlii
KEGG pathway clj00720
Class: Metabolism > Energy metabolism

Carbon fixation is an important pathway for autotrophs living in various environments. Plants and cyanobacteria fix CO2 as organic compounds using solar energy mainly by the reductive pentose phosphate cycle (also called Calvin cycle, Calvin-Benson cycle, or Calvin-Benson-Bassham cycle). There are, at least, five additional carbon fixation pathways known to exist in autotrophic bacteria and archaea, which differ in reducing compounds, energy source, and oxygen sensitivity of enzymes. (i) The reductive citric acid cycle (Arnon-Buchanan cycle) is found in microaerophiles and anaerobes, such as green sulfur bacteria. In one complete turn of this cycle, four molecules of CO2 are fixed by the enzymes that are sensitive to oxygen, resulting in the production of one molecule of oxaloacetate, which is itself an intermediate of the cycle. (ii) The reductive acetyl-CoA pathway (Wood-Ljungdahl pathway) is found in strictly anaerobic bacteria and archaea (Proteobacteria, Planctomycetes, Spirochaetes, and Euryarchaeota), some of which are methane-forming. A bifunctional enzyme, carbon monoxide dehydrogenase/acetyl-CoA synthase, catalyzes the reactions from CO2 to CO and from CO2 to a methyl group, and then to generate acetyl-CoA. (iii) The 3-hydroxypropionate bicycle is found in some green non-sulphur bacteria of the family Chloroflexaceae. In one complete turn of this bicycle, three molecules of bicarbonate are converted into one molecule of pyruvate. In addition, this bicycle provides the secondary benefit of useful intermediates for biosynthesis: acetyl-CoA, glyoxylate, and succinyl-CoA. (iv) The hydroxypropionate-hydroxybutyrate cycle is found in aerobic Crenarchaeota, Acidianus, Metallosphaera, and Sulfolobales. Some of the intermediates and the carboxylation reactions are the same as in the 3-hydroxypropionate bicycle. One complete turn of this cycle generates two molecules of acetyl-CoA, one of which is reutilized in the the cycle and the other is removed for cell material biosynthesis. (v) The dicarboxylate-hydroxybutyrate cycle was named after its intermediates: succinate (a kind of dicarboxylate) and hydroxybutyrate. This cycle has been found only in Ignicoccus hospitals, a strictly anaerobic hyperthermophilic archaea. Recent genome study suggests that this cycle may exist in Desulfurococcales (to which Ignicoccus belongs) and Thermoproteales (a taxon close to the origin of archaea). The first half of the cycle, from acetyl-CoA to succinate-CoA, corresponds to the reductive citric acid cycle and the latter half of the cycle, from succinate-CoA to two molecules of acetyl-CoA, corresponds to the hydroxypropionate-hydroxybutyrate cycle.

[Modules complete in this genome]
* Reductive acetyl-CoA pathway (Wood-Ljungdahl pathway) (M00377)
* Phosphate acetyltransferase-acetate kinase pathway, acetyl-CoA => acetate (M00579)

[Related pathways]
* Carbon fixation by Calvin cycle
